# Protein export - Ethanoligenens harbinense
KEGG pathway eha03060
Organism: Ethanoligenens harbinense (Prokaryotes > Bacteria > Clostridia > Ethanoligenens)
Projected from a reference pathway through KEGG orthologs, so not all of it need apply to this organism.
Class: Genetic Information Processing > Folding, sorting and degradation

The protein export is the active transport of proteins from the cytoplasm to the exterior of the cell, or to the periplasmic compartment in Gram-negative bacteria. The sec dependent pathway is the general protein export system that transports newly synthesized proteins into or across the cell membrane. The translocation channel is formed from a conserved trimeric membrane protein complex, called the Sec61/SecY complex. The twin-arginine translocation (Tat) pathway is another protein transport system that transports folded proteins in bacteria, archaea, and chloroplasts. Many Tat systems comprise three functionally different membrane proteins, TatA, TatB, and TatC, but TatA and TatE seem to have overlapping functions, with TatA having by far the more important role.

Genes
- Ethha_0387: preprotein translocase, SecY subunit [K03076]
- Ethha_2073: preprotein translocase, SecE subunit [K03073]
- Ethha_2277: preprotein translocase, SecG subunit [K03075]
- Ethha_2686: protein-export membrane protein, SecD/SecF family [K03072]
- Ethha_2685: protein-export membrane protein SecF [K03074]
- Ethha_1421: preprotein translocase, YajC subunit [K03210]
- Ethha_2797: membrane protein insertase, YidC/Oxa1 family [K03217]
- Ethha_2676: preprotein translocase, SecA subunit [K03070; EC 7.4.2.8]
- Ethha_2070: signal recognition particle protein [K03106; EC 3.6.5.4]
- ffs (Ethha_R0001): SRP RNA; RNA component of signal recognition particle [K01983]
- Ethha_0321: signal recognition particle-docking protein FtsY [K03110]
- Ethha_0439: signal peptidase I [K03100; EC 3.4.21.89]
- Ethha_0440: signal peptidase I [K03100; EC 3.4.21.89]
- Ethha_0702: lipoprotein signal peptidase [K03101; EC 3.4.23.36]
- Ethha_0867: hypothetical protein [K13280; EC 3.4.21.89]
